Oxidative Phosphorylation in Prolixibacter bellariivorans ATCC BAA 1284
Subsystem of EMBL GEMs Prolixibacter bellariivorans ATCC BAA 1284, a genome-scale metabolic model of Prolixibacter bellariivorans ATCC BAA 1284. It holds 16 reactions and 22 genes.
The model file names no subsystems; reactions are grouped by the subsystem or pathway that their identifiers have in BiGG, VMH, KEGG or MetaCyc, so a group may be only a fragment of its pathway.

- 2 H+ [cytosol] + 0.5 O2 [cytosol] + Ubiquinol-8 [cytosol] → H2O [cytosol] + Ubiquinone-8 [cytosol] + 2 H+ [extracellular space]. Cytochrome oxidase bd (ubiquinol-8: 2 protons), encoded by WP_025863359.1 and WP_025863360.1.
- 2 H+ [cytosol] + 0.5 O2 [cytosol] + Ubiquinol-8 [cytosol] → H2O [cytosol] + Ubiquinone-8 [cytosol] + 2 H+ [periplasm]. Cytochrome oxidase bd (ubiquinol-8: 2 protons) (periplasm), encoded by WP_025863359.1 and WP_025863360.1.
- 4 H+ [cytosol] + 0.5 O2 [cytosol] + Ubiquinol-8 [cytosol] → H2O [cytosol] + Ubiquinone-8 [cytosol] + 4 H+ [periplasm]. Cytochrome oxidase bo3 (ubiquinol-8: 4 protons) (periplasm), encoded by WP_025865726.1 and WP_025865727.1 and WP_025865728.1 and WP_027585978.1.
- L-Lactate + Ubiquinone-8 → Pyruvate + Ubiquinol-8 in the cytosol. L-Lactate dehydrogenase (ubiquinone) (EC 1.1.2.3), encoded by WP_025862637.1 and WP_025863365.1 and WP_025864361.1.
- H+ + NADH + Ubiquinone-8 → NAD+ + Ubiquinol-8 in the cytosol. NADH dehydrogenase (ubiquinone-8 ), encoded by WP_027586168.1.
- H+ + NADPH + Ubiquinone-8 → NADP+ + Ubiquinol-8 in the cytosol. NADPH Quinone Reductase (Ubiquinone-8), encoded by WP_025865091.1 or WP_036985026.1.
- NAD+ + NADPH → NADH + NADP+ in the cytosol. NAD transhydrogenase (EC 1.6.1.3), encoded by (WP_025865404.1 and WP_027585571.1) or (WP_025865404.1 and WP_025865405.1 and WP_027585571.1).
- H+ + NADPH + Ubiquinone → NADP+ + Ubiquinol in the cytosol. QRr, encoded by WP_025864870.1.
- NADH [cytosol] + NADP+ [cytosol] + 2 H+ [extracellular space] → 2 H+ [cytosol] + NAD+ [cytosol] + NADPH [cytosol]. NAD(P) transhydrogenase (EC 1.6.1.1), encoded by WP_025865404.1 and WP_027585571.1.
- NADH [cytosol] + NADP+ [cytosol] + 2 H+ [periplasm] → 2 H+ [cytosol] + NAD+ [cytosol] + NADPH [cytosol]. NAD(P) transhydrogenase (periplasm) (EC 1.6.1.1), encoded by WP_025865404.1 and WP_027585571.1.
- H+ + NADPH + Oxidized thioredoxin → NADP+ + Reduced thioredoxin in the cytosol. Thioredoxin reductase (NADPH) (EC 1.8.1.9), encoded by WP_025863871.1 or WP_025864311.1 or WP_025864318.1 or WP_036984428.1 or WP_051538944.1 or (WP_025863097.1 and WP_051538944.1) or (WP_025863871.1 and WP_051538944.1) or (WP_025864311.1 and WP_051538944.1).
- 2 H+ [cytosol] + Menaquinol 8 [cytosol] + 0.5 O2 [cytosol] → H2O [cytosol] + Menaquinone 8 [cytosol] + 2 H+ [periplasm]. Cytochrome oxidase bd (menaquinol-8: 2 protons) (periplasm), encoded by WP_025863359.1 and WP_025863360.1.
- L-Lactate + Menaquinone 8 → Menaquinol 8 + Pyruvate in the cytosol. L-Lactate dehydrogenase (menaquinone) (EC 1.1.2.3), encoded by WP_025862637.1 and WP_025863365.1 and WP_025864361.1.
- H+ + Menaquinone 8 + NADPH → Menaquinol 8 + NADP+ in the cytosol. NADPH Quinone Reductase (Menaquinone-8), encoded by WP_036985026.1.
- 2-Demethylmenaquinol 8 [cytosol] + Dimethyl sulfoxide [extracellular space] → 2-Demethylmenaquinone 8 [cytosol] + Dimethyl sulfide [extracellular space] + H2O [extracellular space]. Dimethyl sulfoxide reductase (Demethylmenaquinol 8), no gene assigned.
- 2-Demethylmenaquinone 8 + H+ + NADPH → 2-Demethylmenaquinol 8 + NADP+ in the cytosol. NADPH Quinone Reductase (2-Demethylmenaquinone-8), encoded by WP_036985026.1.

Genes: WP_025863359.1, WP_025863360.1, WP_025865726.1, WP_025865727.1, WP_025865728.1, WP_027585978.1, WP_025862637.1, WP_025863365.1, WP_025864361.1, WP_027586168.1, WP_025865091.1, WP_036985026.1, WP_025865404.1, WP_027585571.1, WP_025865405.1, WP_025864870.1, WP_025863871.1, WP_025864311.1, WP_025864318.1, WP_036984428.1, WP_051538944.1, WP_025863097.1